Organism: Triticum dicoccoides
Source: MapMan bin assignment (PLAZA 5.0)

Genes assigned to this bin (2):
- LOC119285417 (NADH dehydrogenase [ubiquinone] 1 alpha subcomplex subunit 8-B-like)
- LOC119296413 (NADH dehydrogenase [ubiquinone] 1 alpha subcomplex subunit 8-B-like)

MapMan bin: Cellular respiration > oxidative phosphorylation > NADH dehydrogenase complex > non-core modules > alpha subcomplex > component NDUFA8
Identifier: 2.4.1.4.1.7
Parent bin: Cellular respiration > oxidative phosphorylation > NADH dehydrogenase complex > non-core modules > alpha subcomplex
